CMP-3-deoxy-D-manno-octulosonate biosynthesis in Pantoea wallisii

Class: Nucleotide-sugar biosynthesis. Proteins placed by automatic annotation (unreviewed entries).

Sub-pathway: CMP-3-deoxy-D-manno-octulosonate from 3-deoxy-D-manno-octulosonate and CTP
Step 1 of 1: 3-deoxy-manno-octulosonate cytidylyltransferase (EC 2.7.7.38). Genes: kdsB (HA48_01960, A0A1X1DEA8)
  3-deoxy-alpha-D-manno-oct-2-ulosonate + CTP = CMP-3-deoxy-beta-D-manno-octulosonate + diphosphate [RHEA:23448]
